# Glycerophospholipid metabolism - Bradyrhizobium huanghuaihaiense CB3035
KEGG pathway bhua00564
Organism: Bradyrhizobium huanghuaihaiense CB3035
Genes are placed on KEGG's reference pathway by orthology. The organism may not use every step.
Only part of this genome's gene assignments is listed here.
Class: Metabolism > Lipid metabolism

[Reactions]
  Ethanolamine <=> Acetaldehyde. Ethanolamine <=> Acetaldehyde + Ammonia (R00749, EC 4.3.1.7). Catalysed by ethanolamine ammonia-lyase large subunit: N2603_31035.
